EMBL GEMs Microvirgula aerodenitrificans DSM 15089: NAD Metabolism
Organism: Microvirgula aerodenitrificans DSM 15089
4 reactions and 3 genes.
The model file names no subsystems; reactions are grouped by the subsystem or pathway that their identifiers have in BiGG, VMH, KEGG or MetaCyc, so a group may be only a fragment of its pathway.

reaction | equation | compartment | EC | gene rule | PMID
Nicotinate-mononucleotide adenylyltransferase | ATP + Deamino-NAD+ + L-Glutamine + H2O → AMP + L-Glutamate + H+ + NAD+ + Diphosphate | cytosol | 6.3.5.1 | WP_028498911.1 or WP_028500197.1 | -
Nicotinamide ribonucleotide phosphohydrolase | H2O + NMN → Phosphate + N Ribosylnicotinamide C11H15N2O5 | cytosol | 3.1.3.5 | WP_028500670.1 | -
Nucleotide phosphatase | H+ + Nicotinate + Alpha-D-Ribose 1-phosphate → Phosphate + Nicotinate D-ribonucleoside | cytosol | 2.4.2.1 | - | -
Nicotinate D-ribonucleotide synthase (ATP) | ATP + Nicotinate D-ribonucleoside → ADP + H+ + Nicotinate D-ribonucleotide | cytosol | 2.7.1.173 | WP_028500670.1 | -